Pathway: Pantothenate and CoA biosynthesis - Bordetella trematum
KEGG pathway btrm00770
Organism: Bordetella trematum (Prokaryotes > Bacteria > Betaproteobacteria > Bordetella)
Derived from the reference map by orthology, which does not show that the pathway is active here.
Only part of this genome's gene assignments is listed here.
Class: Metabolism > Metabolism of cofactors and vitamins

[Pantothenate biosynthesis, valine/L-aspartate => pantothenate (module M00119, complete in this genome)]
1. L-Valine <=> 3-Methyl-2-oxobutanoic acid. L-Valine + 2-Oxoglutarate <=> 3-Methyl-2-oxobutanoic acid + L-Glutamate (R01214, EC 2.6.1.42). Catalysed by branched-chain amino acid aminotransferase: ilvE_2 (SAMEA390648702065), ilvE_3 (SAMEA390648702532).
2. 3-Methyl-2-oxobutanoic acid => 2-Dehydropantoate. 5,10-Methylenetetrahydrofolate + 3-Methyl-2-oxobutanoic acid + H2O <=> Tetrahydrofolate + 2-Dehydropantoate (R01226, EC 2.1.2.11). Catalysed by 3-methyl-2-oxobutanoate hydroxymethyltransferase: panB (SAMEA390648700986).
3. 2-Dehydropantoate <=> (R)-Pantoate. (R)-Pantoate + NADP+ <=> 2-Dehydropantoate + NADPH + H+ (R02472, EC 1.1.1.169). Catalysed by 2-dehydropantoate 2-reductase: panE (SAMEA390648701184).
4. New starting compound: L-Aspartate => beta-Alanine. L-Aspartate <=> beta-Alanine + CO2 (R00489, EC 4.1.1.11). Catalysed by aspartate 1-decarboxylase: panD (SAMEA390648704053).
5. (R)-Pantoate + beta-Alanine => Pantothenate. ATP + (R)-Pantoate + beta-Alanine <=> AMP + Diphosphate + Pantothenate (R02473, EC 6.3.2.1). Catalysed by pantoate--beta-alanine ligase: panC (SAMEA390648700793).

[Coenzyme A biosynthesis, pantothenate => CoA (module M00120, complete in this genome)]
1. Pantothenate => D-4'-Phosphopantothenate. ATP + Pantothenate <=> ADP + D-4'-Phosphopantothenate (R03018, EC 2.7.1.33). Catalysed by type III pantothenate kinase: baf (SAMEA390648701369).
2. D-4'-Phosphopantothenate => (R)-4'-Phosphopantothenoyl-L-cysteine. CTP + D-4'-Phosphopantothenate + L-Cysteine <=> CMP + Diphosphate + (R)-4'-Phosphopantothenoyl-L-cysteine (R04231, EC 6.3.2.5). Catalysed by phosphopantothenoylcysteine decarboxylase / phosphopantothenate---cysteine ligase: coaBC (SAMEA390648702748).
3. (R)-4'-Phosphopantothenoyl-L-cysteine => Pantetheine 4'-phosphate. (R)-4'-Phosphopantothenoyl-L-cysteine <=> Pantetheine 4'-phosphate + CO2 (R03269, EC 4.1.1.36). Catalysed by phosphopantothenoylcysteine decarboxylase / phosphopantothenate---cysteine ligase: coaBC.
4. Pantetheine 4'-phosphate <=> Dephospho-CoA. ATP + Pantetheine 4'-phosphate <=> Diphosphate + Dephospho-CoA (R03035, EC 2.7.7.3). Catalysed by pantetheine-phosphate adenylyltransferase: coaD (SAMEA390648701853).
5. Dephospho-CoA => CoA. ATP + Dephospho-CoA <=> ADP + CoA (R00130, EC 2.7.1.24). Catalysed by dephospho-CoA kinase: coaE (SAMEA390648700789).

[Further reactions]
3-Aminopropanal => beta-Alanine. 3-Aminopropanal + NAD+ + H2O <=> beta-Alanine + NADH + H+ (R00904, EC 1.2.1.3). Catalysed by aldehyde dehydrogenase (NAD+): puuC (SAMEA390648701173).
CoA + Apo-[acyl-carrier protein] => Acyl-carrier protein + Adenosine 3',5'-bisphosphate. CoA + Apo-[acyl-carrier protein] <=> Adenosine 3',5'-bisphosphate + Acyl-carrier protein (R01625, EC 2.7.8.7). Catalysed by holo-[acyl-carrier protein] synthase: acpS (SAMEA390648704155).
Pyruvate => (S)-2-Acetolactate. (S)-2-Acetolactate + CO2 <=> 2 Pyruvate (R00226, EC 2.2.1.6). Catalysed by acetolactate synthase I/II/III large subunit: ilvI1_1 (SAMEA390648700211), ilvG_1 (SAMEA390648700665), ilvB (SAMEA390648700811), ilvI2_2 (SAMEA390648701175), mdlC_1 (SAMEA390648701991), ilvI1_2 (SAMEA390648702004), ilvG5 (SAMEA390648702228), ilvG_2 (SAMEA390648703222), mdlC_2 (SAMEA390648703688); acetolactate synthase I/III small subunit: ilvH (SAMEA390648700210).
(S)-2-Acetolactate => (R)-2,3-Dihydroxy-3-methylbutanoate. (R)-2,3-Dihydroxy-3-methylbutanoate + NADP+ <=> (S)-2-Acetolactate + NADPH + H+ (R04439, EC 1.1.1.86). Catalysed by ketol-acid reductoisomerase: ilvC (SAMEA390648700209).
(R)-2,3-Dihydroxy-3-methylbutanoate => 3-Methyl-2-oxobutanoic acid. (R)-2,3-Dihydroxy-3-methylbutanoate <=> 3-Methyl-2-oxobutanoic acid + H2O (R04441, EC 4.2.1.9). Catalysed by dihydroxy-acid dehydratase: ilvD_1 (SAMEA390648701559), ilvD7 (SAMEA390648701734).
3-Ureidopropionate => beta-Alanine. 3-Ureidopropionate + H2O <=> beta-Alanine + CO2 + Ammonia (R00905, EC 3.5.1.6). Catalysed by beta-ureidopropionase / N-carbamoyl-L-amino-acid hydrolase: amaB_2 (SAMEA390648702217), amaB_3 (SAMEA390648703020), amaB_4 (SAMEA390648703044).
Pantetheine => Pantetheine 4'-phosphate. ATP + Pantetheine <=> ADP + Pantetheine 4'-phosphate (R02971, EC 2.7.1.33). Catalysed by type III pantothenate kinase: baf.
N-((R)-Pantothenoyl)-L-cysteine => (R)-4'-Phosphopantothenoyl-L-cysteine. ATP + N-((R)-Pantothenoyl)-L-cysteine <=> ADP + (R)-4'-Phosphopantothenoyl-L-cysteine (R04391, EC 2.7.1.33). Catalysed by type III pantothenate kinase: baf.

[Modules complete in this genome]
Valine/isoleucine biosynthesis, pyruvate => valine / 2-oxobutanoate => isoleucine (M00019)
Pantothenate biosynthesis, valine/L-aspartate => pantothenate (M00119)
Coenzyme A biosynthesis, pantothenate => CoA (M00120)
